EMBL GEMs Dehalococcoides mccartyi 195: Lysine biosynthesis
Organism: Dehalococcoides mccartyi 195
3 reactions and 1 gene.
The model file names no subsystems; reactions are grouped by the subsystem or pathway that their identifiers have in BiGG, VMH, KEGG or MetaCyc, so a group may be only a fragment of its pathway.

- Acetyl-CoA + H2O + 2,3,4,5-Tetrahydrodipicolinate → Coenzyme A + N-Acetyl-L-2-amino-6-oxopimelate in the cytosol. L-2,3,4,5-tetrahydrodipicolinate N2-acetyltransferase (EC 2.3.1.89), no gene assigned.
- L-Glutamate + N-Acetyl-L-2-amino-6-oxopimelate ⇌ 2-Oxoglutarate + N6-Acetyl-LL-2,6-diaminoheptanedioate in the cytosol. E N-acetyl-L,L-diaminopimelate aminotransferase (EC 2.6.1.-), encoded by DET_RS06460.
- H2O + N6-Acetyl-LL-2,6-diaminoheptanedioate ⇌ LL-2,6-Diaminoheptanedioate + Acetate in the cytosol. N-acetyl-L,L-diaminopimelate deacetylase (EC 3.5.1.47), no gene assigned.